Multi-process regulation > Programmed Cell Death (PCD) system > vacuole-mediated cell death > cysteine proteinase (VPE)
Chlamydomonas reinhardtii, MapMan bin assignment (PLAZA 5.0)

Identifier: 27.2.4.1
Parent bin: Multi-process regulation > Programmed Cell Death (PCD) system > vacuole-mediated cell death

Genes assigned to this bin (1):
- CHLRE_12g483550v5 (uncharacterized protein)
